Organism: Aspergillus mulundensis. Proteins placed by automatic annotation (unreviewed entries).

Member: ribonucleoside-diphosphate reductase (EC 1.17.4.1). Genes: DSM5745_10985 (A0A3D8QCC8)
  a 2'-deoxyribonucleoside 5'-diphosphate + [thioredoxin]-disulfide + H2O = a ribonucleoside 5'-diphosphate + [thioredoxin]-dithiol [RHEA:23252]

Pathway: DNA replication (genetic information processing) in Aspergillus mulundensis.
